Pathway: Galactose metabolism - Pieris brassicae (large cabbage white)
KEGG pathway pbx00052
Organism: Pieris brassicae (large cabbage white) (Eukaryotes > Animals > Insects > Lepidoptera)
The steps and any description are KEGG's general ones. This genome's genes are matched to them by orthology.
Class: Metabolism > Carbohydrate metabolism

[Galactose degradation, Leloir pathway, galactose => alpha-D-glucose-1P (module M00632, complete in this genome)]
1. D-Galactose <=> alpha-D-Galactose (R10619, EC 5.1.3.3). Catalysed by aldose 1-epimerase: 123711667.
2. alpha-D-Galactose => alpha-D-Galactose 1-phosphate. ATP + alpha-D-Galactose <=> ADP + alpha-D-Galactose 1-phosphate (R01092, EC 2.7.1.6). Catalysed by galactokinase: 123711827.
3. alpha-D-Galactose 1-phosphate + UDP-glucose <=> UDP-alpha-D-galactose + D-Glucose 1-phosphate. UDP-glucose + alpha-D-Galactose 1-phosphate <=> D-Glucose 1-phosphate + UDP-alpha-D-galactose (R00955, EC 2.7.7.12). Catalysed by UDPglucose--hexose-1-phosphate uridylyltransferase: Galt (123720798).
4. UDP-alpha-D-galactose <=> UDP-glucose. UDP-glucose <=> UDP-alpha-D-galactose (R00291, EC 5.1.3.2). Catalysed by UDP-glucose 4-epimerase: 123713786, Gale (123714362).

[Further reactions]
D-Galactose <=> Galactitol. D-Galactose + NADH + H+ <=> Galactitol + NAD+ (R01093, EC 1.1.1.21). Catalysed by aldehyde reductase: 123718045, 123718161.
D-Tagatose 6-phosphate <=> D-Tagatose 1,6-bisphosphate. D-Tagatose 6-phosphate + ATP <=> D-Tagatose 1,6-bisphosphate + ADP (R03236, EC 2.7.1.11). Catalysed by 6-phosphofructokinase 1: Pfk (123716067).
D-Tagatose 6-phosphate <=> D-Tagatose 1,6-bisphosphate. CTP + D-Tagatose 6-phosphate <=> CDP + D-Tagatose 1,6-bisphosphate (R03237, EC 2.7.1.11). Catalysed by 6-phosphofructokinase 1: Pfk.
D-Tagatose 6-phosphate <=> D-Tagatose 1,6-bisphosphate. UTP + D-Tagatose 6-phosphate <=> UDP + D-Tagatose 1,6-bisphosphate (R03238, EC 2.7.1.11). Catalysed by 6-phosphofructokinase 1: Pfk.
D-Tagatose 6-phosphate <=> D-Tagatose 1,6-bisphosphate. ITP + D-Tagatose 6-phosphate <=> IDP + D-Tagatose 1,6-bisphosphate (R03239, EC 2.7.1.11). Catalysed by 6-phosphofructokinase 1: Pfk.
D-Galactose <=> Galactitol. D-Galactose + NADPH + H+ <=> Galactitol + NADP+ (R01095, EC 1.1.1.21). Catalysed by aldehyde reductase: 123718045, 123718161.
alpha-D-Glucose <=> alpha-D-Glucose 6-phosphate. ATP + alpha-D-Glucose <=> ADP + alpha-D-Glucose 6-phosphate (R01786, EC 2.7.1.1). Catalysed by hexokinase: 123710807, Hex-A (123712986), 123719054.
Sucrose => D-Glucose + D-Fructose. Sucrose + H2O <=> D-Fructose + D-Glucose (R00801, EC 3.2.1.20). Catalysed by alpha-glucosidase: 123707301, 123707302, 123707303, 123708388, 123709115, 123714160, 123714161, 123714162, 123714164; lysosomal alpha-glucosidase: 123709466.
D-Glucose 1-phosphate <=> UDP-glucose. UTP + D-Glucose 1-phosphate <=> Diphosphate + UDP-glucose (R00289, EC 2.7.7.9). Catalysed by UTP--glucose-1-phosphate uridylyltransferase: UGP (123710445).
D-Glucose 1-phosphate <=> alpha-D-Glucose 6-phosphate (R00959, EC 5.4.2.2). Catalysed by phosphoglucomutase: Pgm1 (123713384); phosphoglucomutase / phosphopentomutase: Pgm2a (123708730).

[Modules complete in this genome]
Galactose degradation, Leloir pathway, galactose => alpha-D-glucose-1P (M00632)
UDP-Gal biosynthesis, Gal => UDP-Gal (M00554)
